MapMan bin: Cell wall organisation > cell wall proteins > expansin activities > beta-class expansin
Species: Capsicum annuum
Database: MapMan bin assignment (PLAZA 5.0)
Identifier: 21.4.2.3
Parent bin: Cell wall organisation > cell wall proteins > expansin activities

Genes assigned to this bin (2):
- CAN.G1655.3
- CAN.G248.19
